Cell cycle organisation > mitosis and meiosis > meiotic recombination > meiotic crossover > class II interference-insensitive crossover pathway > MUS81-dependent pathway > MUS81-EME1 Holliday junction cleavage heterodimer > component MUS81
Amborella trichopoda, MapMan bin assignment (PLAZA 5.0)

Identifier: 13.3.5.5.2.1.1.1
Parent bin: Cell cycle organisation > mitosis and meiosis > meiotic recombination > meiotic crossover > class II interference-insensitive crossover pathway > MUS81-dependent pathway > MUS81-EME1 Holliday junction cleavage heterodimer

Genes assigned to this bin (2):
- ATR0721G017
- ATR0721G036
